Organism: Streptomyces cadmiisoli. Proteins placed by automatic annotation (unreviewed entries).

Member: 5-amino-6-(D-ribitylamino)uracil--L-tyrosine 4-hydroxyphenyl transferase (EC 2.5.1.147); 7,8-didemethyl-8-hydroxy-5-deazariboflavin synthase (EC 4.3.1.32). Genes: fbiC (DN051_22345, A0A2Z4J1I4)
  5-amino-6-(D-ribitylamino)uracil + L-tyrosine + S-adenosyl-L-methionine = 5-amino-5-(4-hydroxybenzyl)-6-(D-ribitylimino)-5,6-dihydrouracil + 2-iminoacetate + 5'-deoxyadenosine + L-methionine + H(+) [RHEA:55200]
  5-amino-5-(4-hydroxybenzyl)-6-(D-ribitylimino)-5,6-dihydrouracil + S-adenosyl-L-methionine = 7,8-didemethyl-8-hydroxy-5-deazariboflavin + 5'-deoxyadenosine + L-methionine + NH4(+) + H(+) [RHEA:55204]

Pathway: coenzyme F0 biosynthesis (cofactor biosynthesis) in Streptomyces cadmiisoli.
